MapMan bin: Multi-process regulation > phosphatidylinositol and inositol phosphate system > degradation > inositol-polyphosphate 1-phosphatase (SAL)
Species: Triticum dicoccoides
Database: MapMan bin assignment (PLAZA 5.0)
Identifier: 27.5.2.3
Parent bin: Multi-process regulation > phosphatidylinositol and inositol phosphate system > degradation

Genes assigned to this bin (3):
- LOC119287732 (3'(2'),5'-bisphosphate nucleotidase-like)
- LOC119300772 (3'(2'),5'-bisphosphate nucleotidase-like)
- LOC119330960 (3'(2'),5'-bisphosphate nucleotidase-like)
